Urate degradation in Phaeoacremonium minimum UCRPA7

Class: Purine metabolism. Proteins placed by automatic annotation (unreviewed entries).

Sub-pathway: (S)-allantoin from urate
Step 1 of 3: factor independent urate hydroxylase (EC 1.7.3.3). Genes: UCRPA7_3858 (R8BMT6)
  urate + O2 + H2O = 5-hydroxyisourate + H2O2 [RHEA:21368]
